Protein modification > phosphorylation > CAMK protein kinase superfamily > protein kinase (CRK)
Ceratophyllum demersum, MapMan bin assignment (PLAZA 5.0)

Identifier: 18.4.5.5
Parent bin: Protein modification > phosphorylation > CAMK protein kinase superfamily

Genes assigned to this bin (7):
CDE03G0231 CDE04G2039 CDE04G3333 CDE06G1744 CDE07G0513 CDE09G0534 CDE11G0094
